L-cysteine biosynthesis in Ectothiorhodospira magna

Class: Amino-acid biosynthesis. Proteins placed by automatic annotation (unreviewed entries).

Sub-pathway: L-cysteine from L-serine
Step 2 of 2: cysteine synthase (EC 2.5.1.47). Genes: SAMN05421693_11359 (A0A1H9CE36)
  O-acetyl-L-serine + hydrogen sulfide = L-cysteine + acetate [RHEA:14829]
